Organism: Glycine max
Source: MapMan bin assignment (MapMan store resource 533)

Genes assigned to this bin (14):
- glyma.11g021800
- glyma.u021800
- LOC100785306 (mitogen-activated protein kinase homolog MMK2)
- LOC100786314 (mitogen-activated protein kinase 13)
- LOC100801339 (mitogen-activated protein kinase 3)
- LOC100801808 (mitogen-activated protein kinase homolog MMK2)
- LOC100802929 (mitogen-activated protein kinase homolog NTF6-like)
- LOC100803024 (mitogen-activated protein kinase 4-like)
- LOC100805830 (mitogen-activated protein kinase homolog MMK1)
- LOC100807109 (mitogen-activated protein kinase homolog MMK2)
- LOC100815697 (mitogen-activated protein kinase)
- MAPK2 (mitogen-activated protein kinase 2)
- MPK4A (mitogen-activated protein kinase MPK4a)
- MPK4B (mitogen-activated protein kinase MPk4b)

MapMan bin: Cell division > cytokinesis > phragmoplast disassembly > NACK-PQR signalling pathway > MAP-kinase (NRK/MPK)
Identifier: 13.4.4.1.4
Parent bin: Cell division > cytokinesis > phragmoplast disassembly > NACK-PQR signalling pathway
